Organism: Eilatimonas milleporae. Proteins placed by automatic annotation (unreviewed entries).

Sub-pathway: thiamine phosphate from 4-amino-2-methyl-5-diphosphomethylpyrimidine and 4-methyl-5-(2-phosphoethyl)-thiazole
Step 1 of 1: thiamine phosphate synthase (EC 2.5.1.3). Genes: thiE (BXY39_1945, A0A3M0CEQ2)
  2-[(2R,5Z)-2-carboxy-4-methylthiazol-5(2H)-ylidene]ethyl phosphate + 4-amino-2-methyl-5-(diphosphooxymethyl)pyrimidine + 2 H(+) = thiamine phosphate + CO2 + diphosphate [RHEA:47844]
  2-(2-carboxy-4-methylthiazol-5-yl)ethyl phosphate + 4-amino-2-methyl-5-(diphosphooxymethyl)pyrimidine + 2 H(+) = thiamine phosphate + CO2 + diphosphate [RHEA:47848]
  4-methyl-5-(2-phosphooxyethyl)-thiazole + 4-amino-2-methyl-5-(diphosphooxymethyl)pyrimidine + H(+) = thiamine phosphate + diphosphate [RHEA:22328]

Sub-pathway: thiamine diphosphate from thiamine phosphate
Step 1 of 1: thiamine-phosphate kinase (EC 2.7.4.16). Genes: thiL (BXY39_1529, A0A3M0CHS6)
  thiamine phosphate + ATP = thiamine diphosphate + ADP [RHEA:15913]

Not placed at a step:
Member: phosphomethylpyrimidine synthase (EC 4.1.99.17). Genes: thiC (BXY39_2670, A0A3M0CBL6)
  5-amino-1-(5-phospho-beta-D-ribosyl)imidazole + S-adenosyl-L-methionine = 4-amino-2-methyl-5-(phosphooxymethyl)pyrimidine + CO + 5'-deoxyadenosine + formate + L-methionine + 3 H(+) [RHEA:24840]
Member: thiazole synthase (EC 2.8.1.10). Genes: thiG (BXY39_1189, A0A3M0CG39)
  [ThiS sulfur-carrier protein]-C-terminal-Gly-aminoethanethioate + 2-iminoacetate + 1-deoxy-D-xylulose 5-phosphate = [ThiS sulfur-carrier protein]-C-terminal Gly-Gly + 2-[(2R,5Z)-2-carboxy-4-methylthiazol-5(2H)-ylidene]ethyl phosphate + 2 H2O + H(+) [RHEA:26297]
Member: aminopyrimidine aminohydrolase (EC 3.5.99.2). Genes: BXY39_2413 (A0A3M0CNL3)
  4-amino-5-aminomethyl-2-methylpyrimidine + H2O = 4-amino-5-hydroxymethyl-2-methylpyrimidine + NH4(+) [RHEA:31799]
  thiamine + H2O = 5-(2-hydroxyethyl)-4-methylthiazole + 4-amino-5-hydroxymethyl-2-methylpyrimidine + H(+) [RHEA:17509]
Other members. Genes: BXY39_0344 (A0A3M0CQN7)

Pathway: thiamine diphosphate biosynthesis (cofactor biosynthesis) in Eilatimonas milleporae.
